Clusters of the STRING functional association network
Organism: Erythranthe guttata

Natural resistance-associated macrophage protein, and Helix loop helix domain: A0A022QPF7, A0A022QXM0, A0A022QYX1, A0A022R8R9, A0A022RBE7
Mixed, incl. Myb/SANT-like domain, and Neprosin: A0A022QS22, A0A022RUV5, A0A022RZV5, A0A022S123, A0A022S346
Mixed, incl. B3 domain-containing transcription factor LEC2-like, and Regulation of seed dormancy process: A0A022PW65, A0A022QQ76, A0A022QRS9, A0A022R625, A0A022RWJ6, A0A022S207
Glycine betaine transport, and Vesicle fusion: A0A022Q617, A0A022QG42, A0A022QGH3, A0A022QX16, A0A022QXS2
Mixed, incl. Carbohydrate-binding X8 domain-containing protein, plant, and Lateral organ boundaries, LOB: A0A022PP12, A0A022PP77, A0A022PPS3, A0A022PSC8, A0A022PYZ0, A0A022QCJ2, A0A022QDQ9, A0A022QH77, A0A022QJY9, A0A022QM22, A0A022QMS1, A0A022QPL3, A0A022QSN3, A0A022QTZ1, A0A022QU10, A0A022QUR4, A0A022QV21, A0A022QWN5, A0A022QXL2, A0A022QY69, A0A022QYF1, A0A022QYW1, A0A022R0G9, A0A022R1S2, A0A022R1Z0, A0A022R3L7, A0A022R838, A0A022R9K8, A0A022R9X3, A0A022R9Y2, A0A022R9Y4, A0A022RAG8, A0A022RAH4, A0A022RAS3, A0A022RAV2, A0A022RBQ3, A0A022RC84, A0A022RCR1, A0A022RHD4, A0A022RKV9, A0A022RLG5, A0A022RM58, A0A022RNH6, A0A022RPM2, A0A022RQ51, A0A022RQW4, A0A022RSH6, A0A022RZ38, A0A022RZG8, A0A022RZP6, A0A022S1U0
Mixed, incl. Lateral organ boundaries, LOB, and Carbohydrate-binding X8 domain-containing protein, plant: A0A022PP12, A0A022PP77, A0A022PPS3, A0A022QCJ2, A0A022QDQ9, A0A022QH77, A0A022QJY9, A0A022QM22, A0A022QMS1, A0A022QPL3, A0A022QSN3, A0A022QTZ1, A0A022QU10, A0A022QUR4, A0A022QV21, A0A022QWN5, A0A022QXL2, A0A022QY69, A0A022QYF1, A0A022QYW1, A0A022R0G9, A0A022R1S2, A0A022R3L7, A0A022R838, A0A022R9X3, A0A022R9Y2, A0A022R9Y4, A0A022RAG8, A0A022RAH4, A0A022RAS3, A0A022RAV2, A0A022RBQ3, A0A022RC84, A0A022RCR1, A0A022RHD4, A0A022RLG5, A0A022RM58, A0A022RNH6, A0A022RPM2, A0A022RQ51, A0A022RQW4, A0A022RSH6, A0A022RZG8, A0A022RZP6, A0A022S1U0
Mixed, incl. Carbohydrate-binding X8 domain-containing protein, plant, and Cellulose biosynthesis: A0A022PP77, A0A022QCJ2, A0A022QDQ9, A0A022QJY9, A0A022QM22, A0A022QMS1, A0A022QPL3, A0A022QSN3, A0A022QTZ1, A0A022QU10, A0A022QUR4, A0A022QXL2, A0A022QYF1, A0A022QYW1, A0A022R0G9, A0A022R1S2, A0A022R3L7, A0A022R9X3, A0A022R9Y4, A0A022RAH4, A0A022RAS3, A0A022RBQ3, A0A022RC84, A0A022RCR1, A0A022RHD4, A0A022RLG5, A0A022RPM2, A0A022RQ51, A0A022RSH6, A0A022RZP6, A0A022S1U0
Mixed, incl. Cellulose biosynthesis, and Carbohydrate-binding X8 domain-containing protein, plant: A0A022PP77, A0A022QCJ2, A0A022QDQ9, A0A022QJY9, A0A022QM22, A0A022QMS1, A0A022QSN3, A0A022QTZ1, A0A022QU10, A0A022QXL2, A0A022QYW1, A0A022R0G9, A0A022R1S2, A0A022R3L7, A0A022R9Y4, A0A022RAH4, A0A022RAS3, A0A022RC84, A0A022RCR1, A0A022RHD4, A0A022RPM2, A0A022RQ51, A0A022RSH6, A0A022RZP6, A0A022S1U0
Mostly uncharacterized, incl. Cellulose biosynthesis, and Proximal/distal pattern formation: A0A022PP77, A0A022QCJ2, A0A022QDQ9, A0A022QJY9, A0A022QM22, A0A022QMS1, A0A022QSN3, A0A022QTZ1, A0A022QU10, A0A022R0G9, A0A022R1S2, A0A022R9Y4, A0A022RAH4, A0A022RAS3, A0A022RC84, A0A022RCR1, A0A022RHD4, A0A022RQ51, A0A022RSH6
Mixed, incl. Cellulose biosynthesis, and Topless family: A0A022PP77, A0A022QDQ9, A0A022QJY9, A0A022QM22, A0A022QTZ1, A0A022QU10, A0A022R0G9, A0A022R1S2, A0A022R9Y4, A0A022RAS3, A0A022RCR1, A0A022RQ51, A0A022RSH6
Mixed, incl. Topless family, and Zinc finger, double-stranded RNA binding: A0A022QDQ9, A0A022QM22, A0A022QU10, A0A022RAS3, A0A022RQ51
Mixed, incl. Cellulose biosynthesis, and Poly-pyrimidine tract binding: A0A022PP77, A0A022QTZ1, A0A022R0G9, A0A022R9Y4, A0A022RCR1
Mixed, incl. Proximal/distal pattern formation, and Protein of unknown function (DUF616): A0A022QCJ2, A0A022QMS1, A0A022QSN3, A0A022RC84, A0A022RHD4
Mixed, incl. Negative regulation of translation in response to stress, and Tubby, C-terminal: A0A022QXL2, A0A022QYW1, A0A022R3L7, A0A022RPM2, A0A022RZP6, A0A022S1U0
Mixed, incl. NADH-ubiquinone reductase complex 1 MLRQ subunit, and Poly-pyrimidine tract binding: A0A022QPL3, A0A022QYF1, A0A022R9X3, A0A022RBQ3, A0A022RLG5
Mostly uncharacterized, incl. Negative regulation of translation in response to stress, and RING-variant domain: A0A022PP12, A0A022PPS3, A0A022QH77, A0A022QV21, A0A022QWN5, A0A022QY69, A0A022R838, A0A022R9Y2, A0A022RAG8, A0A022RAV2, A0A022RM58, A0A022RNH6, A0A022RQW4, A0A022RZG8
Mixed, incl. Negative regulation of translation in response to stress, and Tetraspani, plant: A0A022QH77, A0A022QWN5, A0A022RAG8, A0A022RAV2, A0A022RNH6, A0A022RZG8
Mixed, incl. RING-variant domain, and Helix-loop-helix DNA-binding domain: A0A022PP12, A0A022PPS3, A0A022QV21, A0A022QY69, A0A022R9Y2, A0A022RQW4
Mixed, incl. Vibrio cholerae infection, and Putative O-fucosyltransferase, plant: A0A022PYZ0, A0A022R1Z0, A0A022R9K8, A0A022RKV9, A0A022RZ38
Mixed, incl. Cellulose synthase, RING-type zinc finger, and acyl-CoA binding: A0A022PN09, A0A022PWQ4, A0A022QMX7, A0A022QQX6, A0A022QRB8, A0A022QYB8, A0A022R3L0, A0A022RTG6, A0A022RZ44, A0A022RZ74
Mixed, incl. Cellulose biosynthesis, and acyl-CoA binding: A0A022QMX7, A0A022QQX6, A0A022R3L0, A0A022RTG6, A0A022RZ44
Mixed, incl. Betalain biosynthesis, and Regulation of asymmetric cell division: A0A022PSR0, A0A022PWE9, A0A022QMX2, A0A022RI98, A0A022RZR7
Mixed, incl. Cellular response to sulfur starvation, and MEKHLA domain: A0A022PUZ3, A0A022QJ18, A0A022QNE3, A0A022R751, A0A022RI13, A0A022S0N9
Mixed, incl. Cellular response to sulfur starvation, and Oleosin: A0A022QFH0, A0A022QPJ3, A0A022QWA1, A0A022R1E4, A0A022R412, A0A022R787, A0A022RQZ5
Mixed, incl. Calmodulin binding protein, central domain, and Putative O-fucosyltransferase, plant: A0A022PV40, A0A022Q7P0, A0A022Q8E8, A0A022QUY2, A0A022RPQ8
Mixed, incl. Positive regulation of telomerase activity, and Protein insertion into membrane from inner side: A0A022PV70, A0A022QDN7, A0A022QGQ9, A0A022QSN8, A0A022QUE0, A0A022QYI1, A0A022RI91, A0A022RM35, A0A022RMX2, A0A022S1R8
Mixed, incl. Positive regulation of telomerase activity, and Protein insertion into membrane from inner side: A0A022QDN7, A0A022QSN8, A0A022QYI1, A0A022RM35, A0A022RMX2
Mixed, incl. Betalain biosynthesis, and Glutamine-Leucine-Glutamine, QLQ: A0A022PV70, A0A022QGQ9, A0A022QUE0, A0A022RI91, A0A022S1R8
Mixed, incl. Topless family, and Cellulose synthase: A0A022Q564, A0A022QT48, A0A022QVY4, A0A022R2K7, A0A022RJG3, A0A022RS89, A0A022RXG7
Mixed, incl. Ribulose bisphosphate carboxylase/oxygenase activase-like, and Growth-regulating factor: A0A022PT77, A0A022PZ89, A0A022Q2Q3, A0A022QBP1, A0A022QXQ1, A0A022RE35
Mixed, incl. Ubiquitin-2 like Rad60 SUMO-like, and Putative O-fucosyltransferase, plant: A0A022Q5A9, A0A022QWA3, A0A022QZ69, A0A022R1I1, A0A022RYW9
Mixed, incl. Protein of unknown function (DUF616), and Tetraspani, plant: A0A022PX25, A0A022QUD9, A0A022R712, A0A022RW13, A0A022RWN9
Mixed, incl. Cellular response to molecule of bacterial origin, and Agenet domain: A0A022PU25, A0A022PXE2, A0A022PYK8, A0A022QJF2, A0A022RA76, A0A022S0M3
Mixed, incl. Auxin canalisation, and Homeobox associated leucin zipper: A0A022Q9V7, A0A022QTN8, A0A022QWF0, A0A022R706, A0A022RA31, A0A022RJ55
Mixed, incl. Tetratricopeptide repeat protein POLLENLESS 3/SULFUR DEFICIENCY-INDUCED 1, and Calmodulin binding protein, central domain: A0A022PY11, A0A022PYS9, A0A022RGA5, A0A022RLS3, A0A022RRB7, A0A022RSL0
Mixed, incl. BAP29/BAP31, transmembrane domain, and Regulation of epidermal cell division: A0A022Q327, A0A022Q5B4, A0A022Q5Q3, A0A022QA78, A0A022QJ65, A0A022QLR2, A0A022QNC8, A0A022R3S7, A0A022R4N2, A0A022R6A7, A0A022RCW2, A0A022RDI2, A0A022RGI0, A0A022RH94, A0A022RM72
Mixed, incl. BAP29/BAP31, transmembrane domain, and Regulation of epidermal cell division: A0A022Q5Q3, A0A022R4N2, A0A022R6A7, A0A022RCW2, A0A022RGI0, A0A022RM72
Mixed, incl. Protein of unknown function (DUF616), and Calmodulin binding protein, central domain: A0A022Q327, A0A022Q5B4, A0A022QJ65, A0A022QLR2, A0A022QNC8, A0A022R3S7
Mixed, incl. Glycosyl hydrolases family 32 C terminal, and ETO1-like: A0A022Q0E2, A0A022Q1B0, A0A022Q861, A0A022Q9X8, A0A022QP69, A0A022QVI8, A0A022QVV5, A0A022QWJ2, A0A022RBR5, A0A022RC29, A0A022RKJ6, A0A022S184
Mixed, incl. ETO1-like, and Tetraspanin, conserved site: A0A022Q0E2, A0A022QVV5, A0A022QWJ2, A0A022RC29, A0A022RKJ6, A0A022S184
